Organism: Halotalea alkalilenta IHB B 13600, genome GCF_001648175.1 (Gammaproteobacteria); 10 of 10 orthologous groups of one pathway present.

- PyrB, Asparta (COG0540; Hte carbamoyltransferase, catalytic subunit): A5892_RS14255 (WP_064123360.1, 343 aa)
- PyrC, Dihydroorotase (COG0418; EC 3.5.2.3): A5892_RS03390 (WP_064121604.1, 351 aa)
  (S)-dihydroorotate + H2O = N-carbamoyl-L-aspartate + H(+)
- AllB, Dihydroorotase (COG0044; EC 3.5.2.3): A5892_RS06340 (WP_064122087.1, 488 aa)
  (S)-dihydroorotate + H2O = N-carbamoyl-L-aspartate + H(+)
- PyrD, Dihydroorotate dehydrogenase (COG0167; EC 1.3.5.2): A5892_RS15335 (WP_064123521.1, 332 aa)
  (S)-dihydroorotate + a quinone = orotate + a quinol
- PyrE, Orotate phosphoribosyltransferase (COG0461; EC 2.4.2.10): A5892_RS01890 (WP_064121349.1, 222 aa)
  orotidine 5'-phosphate + diphosphate = orotate + 5-phospho-alpha-D-ribose 1-diphosphate
- PyrF, Orotidine-5'-phosphate decarboxylase (COG0284; EC 4.1.1.23): A5892_RS08935 (WP_064122513.1, 231 aa)
  orotidine 5'-phosphate + H(+) = UMP + CO2
- Adk, Adenylate kinase (COG0563; EC 2.7.4.3): A5892_RS16080 (WP_064123644.1, 218 aa)
  AMP + ATP = 2 ADP
- PyrH, Uridylate kinase (COG0528; EC 2.7.4.22): A5892_RS05210 (WP_027349472.1, 245 aa)
  UMP + ATP = UDP + ADP
- Ndk, Nucleoside diphosphate kinase (COG0105; EC 2.7.4.6): A5892_RS17370 (WP_027349712.1, 141 aa)
  (1) a ribonucleoside 5'-diphosphate + ATP = a ribonucleoside 5'-triphosphate + ADP. (2) a 2'-deoxyribonucleoside 5'-diphosphate + ATP = a 2'-deoxyribonucleoside 5'-triphosphate + ADP
- PyrG, CTP synthase (UTP-ammonia lyase) (COG0504; EC 6.3.4.2): A5892_RS00595 (WP_064121137.1, 238 aa), A5892_RS06440 (WP_064122103.1, 551 aa), A5892_RS16490 (WP_064123717.1, 394 aa)
  UTP + L-glutamine + ATP + H2O = CTP + L-glutamate + ADP + phosphate + 2 H(+)

Pathway or system: Pyrimidine biosynthesis.
